Serotonin biosynthesis in Anopheles coluzzii

Class: Aromatic compound metabolism. Proteins placed by automatic annotation (unreviewed entries).

Sub-pathway: serotonin from L-tryptophan
Step 1 of 2: tryptophan 5-monooxygenase (EC 1.14.16.4). Genes: ACON006020 (A0A6E8VNM7)
  (6R)-L-erythro-5,6,7,8-tetrahydrobiopterin + L-tryptophan + O2 = 5-hydroxy-L-tryptophan + (4aS,6R)-4a-hydroxy-L-erythro-5,6,7,8-tetrahydrobiopterin [RHEA:16709]
